Organism: Isoptericola variabilis 225, genome GCF_000215105.1 (Actinomycetota); 7 of 9 orthologous groups of one pathway present.

- SecA, Preprotein translocase subunit SecA (COG0653): ISOVA_RS11820 (WP_013839458.1, 989 aa)
- SecE, Preprotein translocase subunit SecE (COG0690): ISOVA_RS03220 (WP_013837821.1, 86 aa)
- SecG, Protein translocase subunit SecG (COG1314): ISOVA_RS07510 (WP_013838643.1, 80 aa)
- SecY, Preprotein translocase subunit SecY (COG0201): ISOVA_RS03405 (WP_013837858.1, 432 aa)
- Srp, Signal recognition particle GTPase Srp/Ffh (COG0541): ISOVA_RS05965 (WP_013838345.1, 539 aa)
- FtsY, Signal recognition particle GTPase FtsY (COG0552): ISOVA_RS05945 (WP_013838341.1, 390 aa)
- YidC, Membrane protein insertase Oxa1/YidC/SpoIIIJ (COG0706): ISOVA_RS15215 (WP_013840086.1, 315 aa)
Not found in this genome: SecB (COG1952), Oxa1 (COG1422)

Pathway or system: Sec pathway.
